phaeogem Ectocarpus subulatus: L-lysine fermentation to acetate and butanoate
Organism: Ectocarpus subulatus
3 reactions and 12 genes.

1. ATP:acetate phosphotransferase
   ATP + acetate <=> ADP + acetyl phosphate  (cytosol)
   Genes: EsuBft2022_3

2. Acetyl-CoA:orthophosphate acetyltransferase
   phosphate + acetyl-CoA <=> acetyl phosphate + CoA  (cytosol)
   Genes: (EsuBft156_5) or (EsuBft1240_7)

3. Acetyl-CoA:acetyl-CoA C-acetyltransferase
   2 acetyl-CoA <=> acetoacetyl-CoA + CoA  (cytosol)
   Genes: (EsuBft55_6) or (EsuBft175_9) or (EsuBft371_7) or (EsuBft784_8) or (EsuBft957_16) or (EsuBft2752_4) or (EsuBft55_8) or (EsuBft55_7) or (EsuBft371_8)